Gut microbiome atlas model msp_0548: Ubiquinone and other terpenoid-quinone biosynthesis
Organism: unclassified Lachnospiraceae (metagenomic species pangenome msp_0548)
10 reactions.
The model file names no subsystems; reactions are grouped by the subsystem or pathway that their identifiers have in BiGG, VMH, KEGG or MetaCyc, so a group may be only a fragment of its pathway.

1. L-Tyrosine:2-oxoglutarate aminotransferase, EC 2.6.1.1, 2.6.1.1, 2.6.1.9, 2.6.1.5, 2.6.1.57, 2.6.1.9
   2-Oxoglutarate + L-Tyrosine <-> L-Glutamate + p-hydroxyphenylpyruvate  (cytosol)

2. O-succinylbenzoate-CoA synthase, EC 4.2.1.-, 4.2.1.113
   SHCHC -> H2O + Succinylbenzoate  (cytosol)

3. O-Succinylbenzoate:CoA ligase (AMP-forming), EC 6.2.1.26
   ATP + CoA + H+ + Succinylbenzoate -> PPi + AMP + Succinylbenzoyl-CoA  (cytosol)

4. 2-octaprenyl-6-hydroxyphenol methylase, EC 2.1.1.64
   S-Adenosyl-L-methionine + 2-Octaprenyl-6-hydroxyphenol -> S-Adenosyl-homocysteine + H+ + 2-Octaprenyl-6-methoxyphenol  (cytosol)

5. 3-demethylubiquinone-9 3-o-methyltransferase, EC 2.1.1.64
   S-Adenosyl-L-methionine + 2-Octaprenyl-3-methyl-5-hydroxy-6-methoxy-1,4-benzoquinone <-> S-Adenosyl-homocysteine + Ubiquinone-8  (cytosol)

6. S-adenosyl-L-methionine:3-polyprenylcatechol 1-O-methyltransferase, EC 2.1.1.-
   S-Adenosyl-L-methionine + 3-Polyprenylcatechol <-> S-Adenosyl-homocysteine + 2-Polyprenyl-6-methoxyphenol  (cytosol)

7. rxn03397, EC 2.1.1.-
   S-Adenosyl-L-methionine + 2-Octaprenyl-6-methoxy-1,4-benzoquinone -> S-Adenosyl-homocysteine + H+ + 2-Octaprenyl-3-methyl-6-methoxy-1,4-benzoquinone  (cytosol)

8. rxn04674, EC 2.1.1.-
   S-Adenosyl-L-methionine + Demethylphylloquinone -> S-Adenosyl-homocysteine + H+ + Vitamin K1  (cytosol)

9. s-adenosylmethione:2-demethylmenaquinol methyltransferase, EC 2.1.1.-
   S-Adenosyl-L-methionine + H+ + 2dmmq7 -> S-Adenosyl-homocysteine + mql7  (cytosol)

10. 2-succinyl-5-enolpyruvyl-6-hydroxy-3-cyclohexene-1-carboxylate, EC 2.2.1.9
   2-Oxoglutarate + H+ + Isochorismate -> CO2 + 2-Succinyl-5-enolpyruvyl-6-hydroxy-3-cyclohexene-1-carboxylate  (cytosol)